One subsystem of EMBL GEMs Loktanella hongkongensis DSM 17492, a genome-scale metabolic model of Loktanella hongkongensis DSM 17492: 3 reactions and 4 genes.
The model file names no subsystems; reactions are grouped by the subsystem or pathway that their identifiers have in BiGG, VMH, KEGG or MetaCyc, so a group may be only a fragment of its pathway.

reaction | equation | compartment | EC | gene rule | PMID
Pyruvate carboxylase | ATP + Bicarbonate + Pyruvate → ADP + H+ + Oxaloacetate + Phosphate | cytosol | 6.4.1.1 | WP_017927091.1 | -
Pyruvate dehydrogenase (dihydrolipoamide dehydrogenase) reversible | NAD+ + Dihydrolipoamide → H+ + NADH + Lipoamide | cytosol | 1.8.1.4 | WP_017928349.1 or WP_017929231.1 | -
Oxoglutarate dehydrogenase (lipoamide) | 2-Oxoglutarate + H+ + Lipoamide ⇌ CO2 + S Succinyldihydrolipoamide | cytosol | 1.2.4.2 | WP_017929236.1 | -

Genes: WP_017929236.1, WP_017927091.1, WP_017928349.1, WP_017929231.1

Subsystem: TCA cycle